One subsystem of Gut microbiome atlas model msp_0940, a genome-scale metabolic model of unclassified Eggerthella (metagenomic species pangenome msp_0940): 6 reactions.
The model file names no subsystems; reactions are grouped by the subsystem or pathway that their identifiers have in BiGG, VMH, KEGG or MetaCyc, so a group may be only a fragment of its pathway.

reaction | equation | compartment | EC | gene rule | PMID
ATP:butyrate 1-phosphotransferase | ADP + Butanoylphosphate -> ATP + H+ + Butyrate | cytosol | 2.7.2.7 | - | -
(S,S)-Butane-2,3-diol:NAD+ oxidoreductase | NADH + H+ + ACTN -> NAD + (S,S)-2,3-Butanediol | cytosol | 1.1.1.76 | - | -
rxn02768 | H2O + Glutaconyl-1-CoA <-> 2-Hydroxyglutaryl-CoA | cytosol | 4.2.1.- | - | -
(E)-Glutaconate CoA-transferase | Acetyl-CoA + 2-Hydroxyglutarate <-> Acetate + 2-Hydroxyglutaryl-CoA | cytosol | 2.8.3.12 | - | -
acetyl-CoA: 4-hydroxybutanoate CoA transferase | Acetyl-CoA + 4-Hydroxybutanoate <-> Acetate + 4-Hydroxybutyryl-CoA | cytosol | 2.8.3.- | - | -
3-Butyn-1-al:NAD+ oxidoreductase | H2O + NAD + 3-Butyn-1-al -> NADH + 2 H+ + 3-Butynoate | cytosol | 1.2.1.3 | - | -

Subsystem: Butanoate metabolism